# DNA damage response > nonhomologous end-joining (NHEJ) repair > LIG4-XRCC4 ligase complex > component XRCC4

Organism: Ceratophyllum demersum
Source: MapMan bin assignment (PLAZA 5.0)

Genes assigned to this bin (1):
- CDE04G0173

Identifier: 14.4.3.2
Parent bin: DNA damage response > nonhomologous end-joining (NHEJ) repair > LIG4-XRCC4 ligase complex
